Organism: Levilinea saccharolytica. Proteins placed by automatic annotation (unreviewed entries).

Sub-pathway: FAD from FMN
Step 1 of 1: FAD synthase (EC 2.7.7.2); riboflavin kinase (EC 2.7.1.26). Genes: ADN01_18275 (A0A0P6XJC1)
  FMN + ATP + H(+) = FAD + diphosphate [RHEA:17237]
  riboflavin + ATP = FMN + ADP + H(+) [RHEA:14357]

Pathway: FAD biosynthesis (cofactor biosynthesis) in Levilinea saccharolytica.
